# Cell cycle organisation > DNA replication > preinitiation > origin recognition complex > component ORC1

Organism: Tarenaya hassleriana
Source: MapMan bin assignment (PLAZA 5.0)

Genes assigned to this bin (1):
- THA.LOC104799099

Identifier: 13.2.1.1.1
Parent bin: Cell cycle organisation > DNA replication > preinitiation > origin recognition complex
